MapMan bin: Protein biosynthesis > mRNA quality control > NGD No-Go Decay > peptidyl-tRNA hydrolase (VMS1)
Species: Sequoiadendron giganteum
Database: MapMan bin assignment (PLAZA 5.0)
Identifier: 17.3.3.3
Parent bin: Protein biosynthesis > mRNA quality control > NGD No-Go Decay

Genes assigned to this bin (2):
- SEGI_35234
- SEGI_38546
